Organism: Streptomyces tubercidicus. Proteins placed by automatic annotation (unreviewed entries).

Member: cytochrome-c oxidase (EC 7.1.1.9). Genes: ctaD1_2 (Stube_50470, A0A640UYC7), ctaD1_3 (Stube_54630, A0A640V044), ctaD1_1 (Stube_47990, A0A640V1T0)
  4 Fe(II)-[cytochrome c] + O2 + 8 H(+)(in) = 4 Fe(III)-[cytochrome c] + 2 H2O + 4 H(+)(out) [RHEA:11436]

Pathway: oxidative phosphorylation (energy metabolism) in Streptomyces tubercidicus.
